Organism: Rattus norvegicus (translated from human by orthology)
Evidence: text mining, prediction, high-throughput screens or automatic expansion of pathway diagrams; not curated as such by hand

Text-mined or predicted regulation:
- A6HIJ2 induces transcription of [this gene product] [ExTRI; PMID 23159438]
- Eomes induces transcription of [this gene product] [ExTRI; PMID 23159438]
- Transcription factors without a cited paper, each regulates transcription of [this gene product]: A0A8I6ADX8, A6ILF7, A6JDG0 [ReMap, DoRothEA confidence D]; A6IHU9, Egr1, Prdm14, Tfap2c, Tp53 [PAZAR, DoRothEA confidence D]; Suz12 [ENCODE-proximal]

Target: A6JRF7
Identifier: A6JRF7